LOC120099287
Organism: Rattus norvegicus (translated from human by orthology)
Evidence: text mining, prediction, high-throughput screens or automatic expansion of pathway diagrams; not curated as such by hand
Identifier: A0A8I5ZRN4

Text-mined or predicted regulation:
- Transcription factors without a cited paper, each regulates transcription of LOC120099287: A0A8I5ZMQ8, Fos [PAZAR, DoRothEA confidence D]